Organism: Pseudoroseomonas cervicalis ATCC 49957. Proteins placed by automatic annotation (unreviewed entries).

Member: tRNA (guanine(46)-N(7))-methyltransferase (EC 2.1.1.33). Genes: trmB (HMPREF0731_4666, D5RUA4)
  guanosine(46) in tRNA + S-adenosyl-L-methionine = N(7)-methylguanosine(46) in tRNA + S-adenosyl-L-homocysteine [RHEA:42708]

Pathway: N(7)-methylguanine-tRNA biosynthesis (trna modification) in Pseudoroseomonas cervicalis ATCC 49957.
